phosphatidylglycerol biosynthesis II (non-plastidic)

Organism: Ostreococcus lucimarinus
Source: OlucimarinusCyc enzyme list, placed on PMN pathways by enzyme name (computationally predicted pathway/genome database)

Steps:
[CDP-diacylglycerol biosynthesis I]
1. glycerone phosphate + NAD(P)H + H+ => sn-glycerol 3-phosphate + NAD(P)+ (EC 1.1.1.94; GLYC3PDEHYDROGBIOSYN-RXN)
   no enzyme is linked to this step in the database
2. an acyl-CoA + sn-glycerol 3-phosphate => a 2-lysophosphatidate + coenzyme A (EC 2.3.1.15; RXN-1381)
   enzyme: acyl-CoA:sn-glycerol-3-phosphate 1-O-acyltransferase, encoded by GENEWISE_EXT.C_CHR_160282, EUGENE.0200010222, EUGENE1.1.0200012220
3. an acyl-CoA + a 2-lysophosphatidate => a phosphatidate + coenzyme A (EC 2.3.1.51; RXN-1623)
   enzyme: acyl-CoA:1-acyl-sn-glycerol-3-phosphate 2-O-acyltransferase, encoded by EUGENE.1400010375, EUGENE.0700010341
4. CTP + a phosphatidate + H+ => a CDP-diacylglycerol + diphosphate (EC 2.7.7.41; CDPDIGLYSYN-RXN)
   enzyme: CTP:phosphatidate cytidyltransferase, encoded by E_GWEUK.4.333.1, EUGENE.0700010078, EUGENE.0700010138
5. a CDP-diacylglycerol + sn-glycerol 3-phosphate => CMP + a phosphatidylglycerophosphate + H+ (EC 2.7.8.5; PHOSPHAGLYPSYN-RXN)
   enzyme: phosphatidylglycerophosphate synthase, encoded by E_GWEUK.12.267.1
6. a phosphatidylglycerophosphate + H2O => a phosphatidylglycerol + phosphate (EC 3.1.3.27; PGPPHOSPHA-RXN)
   enzyme: phosphatidylglycerophosphatase, encoded by GWEUK.14.252.1

Genes (10): GENEWISE_EXT.C_CHR_160282, EUGENE.0200010222, EUGENE1.1.0200012220, EUGENE.1400010375, EUGENE.0700010341, E_GWEUK.4.333.1, EUGENE.0700010078, EUGENE.0700010138, E_GWEUK.12.267.1, GWEUK.14.252.1

Identifier: PWY4FS-8
Pathway class: Phosphatidylglycerol Biosynthesis
Sub-pathways: CDP-diacylglycerol biosynthesis I
Evidence in the reference record: computational

Summary (from the reference record of this pathway):
The biosynthesis of phosphatidylglycerol occurs at three subcellular locations, chloroplast, mitochondrion and ER. The chloroplastidic pathway (phosphatidylglycerol biosynthesis I (plastidic)) utilizes acyl-ACP as the acyl-donor [PMID 16774646], whereas the non-chloroplastidic pathway (depicted here) uses acyl-CoA as the acyl-donor.
